EMBL GEMs Mycobacterium brisbanense JCM15654: Alanine and Aspartate Metabolism
Organism: Mycobacterium brisbanense JCM15654
8 reactions and 16 genes.
The model file names no subsystems; reactions are grouped by the subsystem or pathway that their identifiers have in BiGG, VMH, KEGG or MetaCyc, so a group may be only a fragment of its pathway.

1. Alanine racemase, EC 5.1.1.1
   L-Alanine <-> D-Alanine  (cytosol)
   Genes: WP_062830271.1

2. D-Amino acid dehydrogenase, EC 1.4.99.1
   D-Alanine + FAD + H2O -> FADH2 + Ammonium + Pyruvate  (cytosol)
   Genes: WP_062829392.1 or WP_062831271.1

3. L-alanine transaminase, EC 2.6.1.2
   2-Oxoglutarate + L-Alanine <-> L-Glutamate + Pyruvate  (cytosol)
   Genes: WP_062828057.1 or WP_062830693.1 or WP_072278606.1

4. Aspartate transaminase, EC 2.6.1.1
   2-Oxoglutarate + L-Aspartate <-> L-Glutamate + Oxaloacetate  (cytosol)
   Genes: WP_062828057.1 or WP_062828503.1 or WP_062829815.1 or WP_062830329.1 or WP_062832407.1

5. L-asparaginase, EC 3.5.1.38
   L-Asparagine + H2O -> L-Aspartate + Ammonium  (cytosol)
   Genes: WP_062831909.1

6. Asparagine synthase (glutamine-hydrolysing), EC 6.3.5.4
   L-Aspartate + ATP + L-Glutamine + H2O -> AMP + L-Asparagine + L-Glutamate + H+ + Diphosphate  (cytosol)
   Genes: WP_062828696.1 or WP_062832503.1

7. L-aspartate oxidase, EC 1.4.3.2
   L-Aspartate + H2O + O2 -> Hydrogen peroxide + Ammonium + Oxaloacetate  (cytosol)
   Genes: WP_062828576.1

8. L-aspartase, EC 4.3.1.1
   L-Aspartate -> Fumarate + Ammonium  (cytosol)
   Genes: WP_062828781.1 or WP_062830264.1